Protein homeostasis > ubiquitin-proteasome system > ubiquitin-fold protein conjugation > SUMO conjugation (sumoylation) > SUMO chain-forming-ligase E4 enzyme (PIAL)
Olea europaea, MapMan bin assignment (PLAZA 5.0)

Identifier: 19.2.2.2.5
Parent bin: Protein homeostasis > ubiquitin-proteasome system > ubiquitin-fold protein conjugation > SUMO conjugation (sumoylation)

Genes assigned to this bin (1):
- Oeu042365.1
